Translation factors in Nitrospirillum amazonense CBAmc

Genome GCF_000730165.1 (Alphaproteobacteria); 12 of 21 orthologous groups present.

- TufA, Translation elongation factor EF-Tu, a GTPase (COG0050): Y958_RS04045 (WP_088871000.1, 396 aa)
- Pth, Peptidyl-tRNA hydrolase (COG0193; EC 3.1.1.29): Y958_RS03170 (WP_088870878.1, 206 aa)
  an N-acyl-L-alpha-aminoacyl-tRNA + H2O = an N-acyl-L-amino acid + a tRNA + H(+)
- PrfA, Protein chain release factor RF1 (COG0216): Y958_RS01545 (WP_088870634.1, 362 aa)
- Efp, Translation elongation factor P (EF-P)/translation initiation factor 5A (eIF-5A) (COG0231): Y958_RS09660 (WP_004271878.1, 189 aa)
- Tsf, Translation elongation factor EF-Ts (COG0264): Y958_RS08125 (WP_040843522.1, 305 aa)
- InfC, Translation initiation factor IF-3 (COG0290): Y958_RS13590 (WP_040846623.1, 178 aa)
- InfA, Translation initiation factor IF-1 (COG0361): Y958_RS17020 (WP_044559220.1, 72 aa)
- FusA, Translation elongation factor EF-G, a GTPase (COG0480): Y958_RS02835 (WP_088870831.1, 678 aa), Y958_RS08850 (WP_004271358.1, 713 aa), Y958_RS09245 (WP_088871759.1, 689 aa)
- InfB, Translation initiation factor IF-2, a GTPase (COG0532): Y958_RS13545 (WP_088872380.1, 914 aa)
- PrfB, Protein chain release factor PrfB (COG1186): Y958_RS07295 (WP_050898587.1, 152 aa), Y958_RS19410 (WP_145960799.1, 373 aa)
- SelB, Selenocysteine-specific translation elongation factor SelB (COG3276): Y958_RS18830 (WP_088873482.1, 655 aa)
- PrfC, Peptide chain release factor RF-3 (COG4108): Y958_RS05955 (WP_088871275.1, 537 aa)
Not found in this genome: SUI1 (COG0023), SUI2 (COG1093), GCD2 (COG1184), eRF1 (COG1503), GCD7 (COG1601), TIF6 (COG1976), EFB1 (COG2092), TEF1 (COG5256), GCD11 (COG5257)
